phaeogem Pleurocladia lacustris: inositol diphosphates biosynthesis
Organism: Pleurocladia lacustris
8 reactions and 10 genes.

- ATP + D-myo-inositol 1,3,4,5,6-pentakisphosphate → ADP + phytate + H+ in the cytosol. ATP:1D-myo-inositol 1,3,4,5,6-pentakisphosphate 2-phosphotransferase, encoded by (P_lacustris_contig950_15893_1) or (P_lacustris_contig1351_2497_1).
- phytate + ATP → 1D-myoinositol 5-diphosphate 1,2,3,4,6-pentakisphosphate + ADP in the cytosol. 5-diphosphoinositol-1,2,3,4,6-pentakisphosphate synthase, encoded by (P_lacustris_contig797_14535_1) or (P_lacustris_contig434_10459_1) or (P_lacustris_contig143_2990_1) or (P_lacustris_contig143_2989_1).
- ATP + 1D-myoinositol 5-diphosphate 1,2,3,4,6-pentakisphosphate → ADP + 1D-myo-inositol 1,5-bis(diphosphate) 2,3,4,6-tetrakisphosphate in the cytosol. ATP:1D-myo-inositol-5-diphosphate-pentakisphosphate phosphotransferase, encoded by (P_lacustris_contig630_12867_1) or (P_lacustris_contig479_11057_1) or (P_lacustris_contig143_2989_1) or (P_lacustris_contig143_2990_1) or (P_lacustris_contig833_14874_1) or (P_lacustris_contig143_2990_1 and P_lacustris_contig143_2989_1).
- ATP + 1D-myoinositol 5-diphosphate 1,2,3,4,6-pentakisphosphate → ADP + 3,5-bisdiphosphoinositol-1D-myo-inositol 2,3,4,6-tetrakisphosphate in the cytosol. RXN-10979, encoded by (P_lacustris_contig479_11057_1) or (P_lacustris_contig630_12867_1) or (P_lacustris_contig143_2990_1) or (P_lacustris_contig833_14874_1) or (P_lacustris_contig143_2989_1) or (P_lacustris_contig143_2990_1 and P_lacustris_contig143_2989_1).
- ATP + phytate + H+ → 1D-myo-inositol 3-diphosphate 1,2,4,5,6-pentakisphosphate + ADP in the cytosol. RXN-10971, encoded by (P_lacustris_contig797_14535_1) or (P_lacustris_contig434_10459_1) or (P_lacustris_contig143_2990_1) or (P_lacustris_contig143_2989_1).
- 1D-myo-inositol 3-diphosphate 1,2,4,5,6-pentakisphosphate + ATP → 3,5-bisdiphosphoinositol-1D-myo-inositol 2,3,4,6-tetrakisphosphate + ADP + H+ in the cytosol. RXN-10973, encoded by (P_lacustris_contig479_11057_1) or (P_lacustris_contig143_2989_1) or (P_lacustris_contig630_12867_1) or (P_lacustris_contig143_2990_1) or (P_lacustris_contig833_14874_1) or (P_lacustris_contig143_2990_1 and P_lacustris_contig143_2989_1).
- ATP + phytate → ADP + 1D-myo-inositol 1-diphosphate 2,3,4,5,6-pentakisphosphate in the cytosol. ATP:1D-myo-inositol-hexakisphosphate phosphotransferase, encoded by (P_lacustris_contig479_11057_1) or (P_lacustris_contig143_2989_1) or (P_lacustris_contig630_12867_1) or (P_lacustris_contig434_10459_1) or (P_lacustris_contig143_2990_1) or (P_lacustris_contig833_14874_1) or (P_lacustris_contig143_2990_1 and P_lacustris_contig143_2989_1).
- 1D-myo-inositol 1-diphosphate 2,3,4,5,6-pentakisphosphate + ATP → 1D-myo-inositol 1,5-bis(diphosphate) 2,3,4,6-tetrakisphosphate + ADP in the cytosol. ATP:1D-myo-inositol 1-diphosphate 2,3,4,5,6-pentakisphosphate 5-phosphotransferase, encoded by (P_lacustris_contig479_11057_1) or (P_lacustris_contig630_12867_1) or (P_lacustris_contig143_2989_1) or (P_lacustris_contig797_14535_1) or (P_lacustris_contig143_2990_1) or (P_lacustris_contig1265_1923_1) or (P_lacustris_contig434_10459_1) or (P_lacustris_contig833_14874_1) or (P_lacustris_contig143_2990_1 and P_lacustris_contig143_2989_1).

Genes: P_lacustris_contig797_14535_1, P_lacustris_contig434_10459_1, P_lacustris_contig143_2990_1, P_lacustris_contig143_2989_1, P_lacustris_contig630_12867_1, P_lacustris_contig479_11057_1, P_lacustris_contig833_14874_1, P_lacustris_contig1265_1923_1, P_lacustris_contig950_15893_1, P_lacustris_contig1351_2497_1